One subsystem of AGORA2 Lactococcus lactis subsp cremoris NZ9000, a genome-scale metabolic model of Lactococcus lactis subsp cremoris NZ9000, version 2.01: 8 reactions and 7 genes.
Reactions are grouped by the subsystem they have in other AGORA2 strains.

reaction | equation | compartment | EC | gene rule | PMID
Erythrose 4-phosphate dehydrogenase | D-Erythrose 4-phosphate + H2O + NAD+ ⇌ 4-Phospho-D-erythronate + 2 H+ + NADH | cytoplasm | 1.2.1.72 | 746361.3.2618.peg or 746361.3.544.peg | -
Erythronate 4-phosphate (4per) dehydrogenase | 4-Phospho-D-erythronate + NAD+ ⇌ H+ + NADH + 2-Oxo-3-hydroxy-4-phosphobutanoate | cytoplasm | 1.1.1.290 | 746361.3.2317_4.peg or 746361.3.580_4.peg | -
O-Phospho-4-hydroxy-L-threonine:2-oxoglutarate aminotransferase | L-glutamate + 2-Oxo-3-hydroxy-4-phosphobutanoate ⇌ 2-Oxoglutarate + O-Phospho-4-hydroxy-L-threonine | cytoplasm | 2.6.1.52 | 746361.3.579.peg | -
4-Hydroxy-L-threonine synthase | H2O + O-Phospho-4-hydroxy-L-threonine → 4-Hydroxy-L-threonine + phosphate | cytoplasm | 4.2.3.1 | LLNZ_RS11950 | -
Pyridoxamine Kinase | ATP + Pyridoxamine → ADP + H+ + Pyridoxamine 5-phosphate | cytoplasm | 2.7.1.35 | - | -
Pyridoxamine 5-Phosphate Oxidase | H2O + O2 + Pyridoxamine 5-phosphate → Hydrogen peroxide + Ammonium + Pyridoxal 5-phosphate | cytoplasm | 1.4.3.5 | - | -
Pyridoxal Kinase | ATP + Pyridoxal → ADP + H+ + Pyridoxal 5-phosphate | cytoplasm | 2.7.1.35 | 746361.3.477_12.peg | -
Pyridoxine Kinase | ATP + Pyridoxine → ADP + H+ + Pyridoxine 5-phosphate | cytoplasm | 2.7.1.35 | - | -

Genes: LLNZ_RS11950, 746361.3.2618.peg, 746361.3.544.peg, 746361.3.579.peg, 746361.3.2317_4.peg, 746361.3.580_4.peg, 746361.3.477_12.peg

Subsystem: Vitamin B6 metabolism